Organism: Poecilia mexicana. Proteins placed by automatic annotation (unreviewed entries).

Sub-pathway: L-asparagine from L-aspartate (L-Gln route)
Step 1 of 1: asparagine synthase (glutamine-hydrolyzing) (EC 6.3.5.4). Genes: ENSPMEG00000001156.1 (A0A3B3Y1B5)
  L-aspartate + L-glutamine + ATP + H2O = L-asparagine + L-glutamate + AMP + diphosphate + H(+) [RHEA:12228]

Pathway: L-asparagine biosynthesis (amino-acid biosynthesis) in Poecilia mexicana.
